EMBL GEMs Streptomyces ossamyceticus NRRL B 3822: Central Metabolism
Organism: Streptomyces ossamyceticus NRRL B 3822
7 reactions and 13 genes.
The model file names no subsystems; reactions are grouped by the subsystem or pathway that their identifiers have in BiGG, VMH, KEGG or MetaCyc, so a group may be only a fragment of its pathway.

reaction | equation | compartment | EC | gene rule | PMID
G3PD: Glycerol-3-phosphate dehydrogenase (FAD) | FAD + Glycerol 3-phosphate => Dihydroxyacetone phosphate + FADH2 | cytosol | 1.1.99.5 | WP_055514129.1 | -
GHBDHy: Gamma-hydroxybutyrate dehydrogenase (NADPH) | H+ + NADPH + Succinic semialdehyde <=> Gamma-hydroxybutyrate + NADP+ | cytosol | 1.1.1.-, 1.1.1. | WP_055521634.1 | -
IBTMr: Isobutyryl-CoA mutase | Butanoyl-CoA <=> Isobutyryl-CoA | cytosol | 5.4.99.13 | WP_055517099.1 and WP_055519943.1 | -
INS2D: Inositol 2-dehydrogenase | Myo-Inositol + NAD+ => H+ + NADH + 2-Inosose | cytosol | 1.1.1.18 | WP_055512399.1 or WP_055518051.1 or WP_055521130.1 | -
OCOAT1: 3-oxoacid CoA-transferase (Succinyl-CoA: acetoacetate) | Acetoacetate + Succinyl-CoA => Acetoacetyl-CoA + Succinate | cytosol | 2.8.3.5 | WP_055521963.1 and WP_055521964.1 | -
FRD2rpp: Fumarate reductase / succinate dehydrogenase (irreversible) (periplasmic, membrane potential dissipating) | Menaquinone 8 [cytosol] + Succinate [cytosol] + 2 H+ [periplasm] => Fumarate [cytosol] + 2 H+ [cytosol] + Menaquinol 8 [cytosol] | several | - | WP_055522357.1 and WP_055522359.1 and WP_079058881.1 | -
PPDK: Pyruvate,phosphate dikinase. | ATP + Phosphate + Pyruvate => AMP + H+ + Phosphoenolpyruvate + Diphosphate | cytosol | 2.7.9.1 | WP_055520699.1 | -